Nucleotide metabolism > purines > catabolism > ureidoglycolate amidohydrolase
Miscanthus sinensis, MapMan bin assignment (PLAZA 5.0)

Identifier: 6.1.5.10
Parent bin: Nucleotide metabolism > purines > catabolism

Genes assigned to this bin (2):
- Misin14G145400
- Misin14G145600
